Tyrosine metabolism - Rhodothermus marinus DSM 4252
KEGG pathway rmr00350
Organism: Rhodothermus marinus DSM 4252 (Prokaryotes > Bacteria > Rhodothermota > Rhodothermus)
Projected from a reference pathway through KEGG orthologs, so not all of it need apply to this organism.
Class: Metabolism > Amino acid metabolism

Reactions:
* L-Tyrosine <=> 3-(4-Hydroxyphenyl)pyruvate. L-Tyrosine + 2-Oxoglutarate <=> 3-(4-Hydroxyphenyl)pyruvate + L-Glutamate (R00734, EC 2.6.1.1, 2.6.1.9). Catalysed by aspartate aminotransferase: Rmar_0257; histidinol-phosphate aminotransferase: Rmar_0667.
* L-Tyrosine <=> Phenol. L-Tyrosine + H2O <=> Phenol + Pyruvate + Ammonia (R00728, EC 4.1.99.2). Catalysed by tyrosine phenol-lyase: Rmar_1948.
* Succinate semialdehyde => Succinate. Succinate semialdehyde + NAD+ + H2O <=> Succinate + NADH + H+ (R00713, EC 1.2.1.16). Catalysed by succinate-semialdehyde dehydrogenase / glutarate-semialdehyde dehydrogenase: Rmar_2008.
* Succinate semialdehyde => Succinate. Succinate semialdehyde + NADP+ + H2O <=> Succinate + NADPH + H+ (R00714, EC 1.2.1.16, 1.2.1.79). Catalysed by succinate-semialdehyde dehydrogenase / glutarate-semialdehyde dehydrogenase: Rmar_2008.
* 3,4-Dihydroxyphenylethyleneglycol <=> 3,4-Dihydroxymandelaldehyde. 3,4-Dihydroxyphenylethyleneglycol + NAD+ <=> 3,4-Dihydroxymandelaldehyde + NADH + H+ (R04880, EC 1.1.1.1). Catalysed by alcohol dehydrogenase, propanol-preferring: Rmar_0121.
